Organism: Pan troglodytes

Ligands in cell-cell communication lists:
ADGRB1: listed by ConnectomeDB2025; inferred from the human pair; PMID 30477585
MAG: listed by ConnectomeDB2025; inferred from the human pair; PMID 15673660

Receptor: RTN4RL2